A KEGG organism pathway
Organism: Fervidobacterium ngatamarikiense (Prokaryotes > Bacteria > Thermotogota > Fervidobacterium)
The steps and any description are KEGG's general ones. This genome's genes are matched to them by orthology.
Only part of this genome's gene assignments is listed here.

[Reactions]
  2-Phenylacetamide => Phenylacetic acid. 2-Phenylacetamide + H2O <=> Phenylacetic acid + Ammonia (R02540, EC 3.5.1.4). Catalysed by amidase: JM64_01485.

The pathway described above: Phenylalanine metabolism - Fervidobacterium ngatamarikiense
KEGG pathway fng00360
Class: Metabolism > Amino acid metabolism
